Vesicle trafficking > post-Golgi trafficking > target membrane fusion > regulation > regulatory protein (TMS)
Selaginella moellendorffii, MapMan bin assignment (PLAZA 5.0)

Identifier: 22.3.5.2.3
Parent bin: Vesicle trafficking > post-Golgi trafficking > target membrane fusion > regulation

Genes assigned to this bin (1):
- SMO147G0405
